# Alanine, aspartate and glutamate metabolism - Bradyrhizobium vignae
KEGG pathway bvz00250
Organism: Bradyrhizobium vignae (Prokaryotes > Bacteria > Alphaproteobacteria > Bradyrhizobium)
Genes are placed on KEGG's reference pathway by orthology. The organism may not use every step.
Class: Metabolism > Amino acid metabolism

## GABA (gamma-Aminobutyrate) shunt (module M00027, partly present)
(1) L-Glutamate => 4-Aminobutanoate. Reaction R00261. No gene is listed for this step.
(2) 4-Aminobutanoate <=> Succinate semialdehyde. 4-Aminobutanoate + 2-Oxoglutarate <=> Succinate semialdehyde + L-Glutamate (R01648, EC 2.6.1.19). Catalysed by 4-aminobutyrate aminotransferase / (S)-3-amino-2-methylpropionate transaminase / 5-aminovalerate transaminase: puuE (BRAD3257_7362). Alternatively: 4-Aminobutanoate + Pyruvate <=> Succinate semialdehyde + L-Alanine (R10178, EC 2.6.1.96). Catalysed by 4-aminobutyrate---pyruvate transaminase: BRAD3257_4876.
(3) Succinate semialdehyde => Succinate. Succinate semialdehyde + NAD+ + H2O <=> Succinate + NADH + H+ (R00713, EC 1.2.1.16). Catalysed by succinate-semialdehyde dehydrogenase / glutarate-semialdehyde dehydrogenase: gabD (BRAD3257_0022), gabD (BRAD3257_7361), gabD (BRAD3257_7368), gabD (BRAD3257_2291), araE (BRAD3257_5417). Alternatively: Succinate semialdehyde + NADP+ + H2O <=> Succinate + NADPH + H+ (R00714, EC 1.2.1.16, 1.2.1.79). Catalysed by succinate-semialdehyde dehydrogenase / glutarate-semialdehyde dehydrogenase: gabD, araE.

## Further reactions
L-Glutamate <=> Ammonia + 2-Oxoglutarate. L-Glutamate + NAD+ + H2O <=> 2-Oxoglutarate + Ammonia + NADH + H+ (R00243, EC 1.4.1.3). Catalysed by glutamate dehydrogenase (NAD(P)+): gdhA (BRAD3257_7367).
L-Glutamate <=> Ammonia + 2-Oxoglutarate. L-Glutamate + NADP+ + H2O <=> 2-Oxoglutarate + Ammonia + NADPH + H+ (R00248, EC 1.4.1.13, 1.4.1.3). Catalysed by glutamate dehydrogenase (NAD(P)+): gdhA; glutamate synthase (NADPH) large chain: gltB (BRAD3257_1015); glutamate synthase (NADPH) small chain: gltD (BRAD3257_1014).
L-Glutamine + 2-Oxoglutarate => L-Glutamate. 2 L-Glutamate + NADP+ <=> L-Glutamine + 2-Oxoglutarate + NADPH + H+ (R00114, EC 1.4.1.13). Catalysed by glutamate synthase (NADPH) large chain: gltB; glutamate synthase (NADPH) small chain: gltD.
L-Glutamate => L-Glutamine. ATP + L-Glutamate + Ammonia <=> ADP + Orthophosphate + L-Glutamine (R00253, EC 6.3.1.2). Catalysed by glutamine synthetase: BRAD3257_7043, BRAD3257_7621, BRAD3257_8655, glnA (BRAD3257_4083), glnA (BRAD3257_4214), glnII (BRAD3257_4834).
L-Glutamine => Ammonia + L-Glutamate. L-Glutamine + H2O <=> L-Glutamate + Ammonia (R00256, EC 3.5.1.2, 6.3.5.5). Catalysed by glutaminase: glsA (BRAD3257_5116); carbamoyl-phosphate synthase large subunit: carB (BRAD3257_1282); carbamoyl-phosphate synthase small subunit: carA (BRAD3257_1289); phosphoribosylformylglycinamidine synthase subunit PurQ / glutaminase: purQ (BRAD3257_3383).
L-Glutamine => Carbamoyl phosphate. 2 ATP + L-Glutamine + HCO3- + H2O <=> 2 ADP + Orthophosphate + L-Glutamate + Carbamoyl phosphate (R00575, EC 6.3.5.5). Catalysed by carbamoyl-phosphate synthase large subunit: carB; carbamoyl-phosphate synthase small subunit: carA.
L-Glutamine => D-Glucosamine 6-phosphate. L-Glutamine + D-Fructose 6-phosphate <=> L-Glutamate + D-Glucosamine 6-phosphate (R00768, EC 2.6.1.16). Catalysed by glutamine---fructose-6-phosphate transaminase (isomerizing): glmS (BRAD3257_7898), glmS (BRAD3257_4417).
L-Glutamine => 5-Phosphoribosylamine. 5-Phosphoribosylamine + Diphosphate + L-Glutamate <=> L-Glutamine + 5-Phospho-alpha-D-ribose 1-diphosphate + H2O (R01072, EC 2.4.2.14). Catalysed by amidophosphoribosyltransferase: purF (BRAD3257_4965).
(S)-1-Pyrroline-5-carboxylate <=> L-Glutamate. (S)-1-Pyrroline-5-carboxylate + NAD+ + 2 H2O <=> L-Glutamate + NADH + H+ (R00707, EC 1.2.1.88). Catalysed by 1-pyrroline-5-carboxylate dehydrogenase: BRAD3257_7349, BRAD3257_7655; RHH-type transcriptional regulator, proline utilization regulon repressor / proline dehydrogenase / delta 1-pyrroline-5-carboxylate dehydrogenase: BRAD3257_1380.
(S)-1-Pyrroline-5-carboxylate <=> L-Glutamate. (S)-1-Pyrroline-5-carboxylate + NADP+ + 2 H2O <=> L-Glutamate + NADPH + H+ (R00708, EC 1.2.1.88). Catalysed by 1-pyrroline-5-carboxylate dehydrogenase: BRAD3257_7349, BRAD3257_7655; RHH-type transcriptional regulator, proline utilization regulon repressor / proline dehydrogenase / delta 1-pyrroline-5-carboxylate dehydrogenase: BRAD3257_1380.
Pyruvate => L-Alanine. L-Alanine + NAD+ + H2O <=> Pyruvate + Ammonia + NADH + H+ (R00396, EC 1.4.1.1). Catalysed by alanine dehydrogenase: ald (BRAD3257_7869), ald (BRAD3257_5506).
L-Alanine => Pyruvate. L-Alanine + Glyoxylate <=> Pyruvate + Glycine (R00369, EC 2.6.1.44). Catalysed by alanine-glyoxylate transaminase / serine-glyoxylate transaminase / serine-pyruvate transaminase: sgaA (BRAD3257_0460), sgaA (BRAD3257_3080), sgaA (BRAD3257_3081).
L-Aspartate <=> Oxaloacetate. L-Aspartate + 2-Oxoglutarate <=> Oxaloacetate + L-Glutamate (R00355, EC 2.6.1.1). Catalysed by aspartate aminotransferase: aatA (BRAD3257_1237).
L-Aspartate => Oxaloacetate. L-Aspartate + H2O + Oxygen <=> Oxaloacetate + Ammonia + Hydrogen peroxide (R00357, EC 1.4.3.16). Catalysed by L-aspartate oxidase: nadB (BRAD3257_6504).
L-Aspartate => Fumarate. L-Aspartate <=> Fumarate + Ammonia (R00490, EC 4.3.1.1). Catalysed by aspartate ammonia-lyase: aspA (BRAD3257_8375).
L-Aspartate <=> D-Aspartate (R00491, EC 5.1.1.13). Catalysed by aspartate racemase: ygeA (BRAD3257_2445).
L-Aspartate => N6-(1,2-Dicarboxyethyl)-AMP. GTP + IMP + L-Aspartate <=> GDP + Orthophosphate + N6-(1,2-Dicarboxyethyl)-AMP (R01135, EC 6.3.4.4). Catalysed by adenylosuccinate synthase: purA (BRAD3257_7960).
N6-(1,2-Dicarboxyethyl)-AMP => Fumarate. N6-(1,2-Dicarboxyethyl)-AMP <=> Fumarate + AMP (R01083, EC 4.3.2.2). Catalysed by adenylosuccinate lyase: purB (BRAD3257_3411).
L-Aspartate => N-Carbamoyl-L-aspartate. Carbamoyl phosphate + L-Aspartate <=> Orthophosphate + N-Carbamoyl-L-aspartate (R01397, EC 2.1.3.2). Catalysed by aspartate carbamoyltransferase catalytic subunit: pyrB (BRAD3257_3951).
L-Aspartate => N-(L-Arginino)succinate. ATP + L-Citrulline + L-Aspartate <=> AMP + Diphosphate + N-(L-Arginino)succinate (R01954, EC 6.3.4.5). Catalysed by argininosuccinate synthase: argG (BRAD3257_0320).
N-(L-Arginino)succinate => Fumarate. N-(L-Arginino)succinate <=> Fumarate + L-Arginine (R01086, EC 4.3.2.1). Catalysed by argininosuccinate lyase: argH (BRAD3257_0896).
